One subsystem of AGORA2 Cutibacterium acnes ERR2221336, a genome-scale metabolic model of Cutibacterium acnes ERR2221336, version 2.01: 4 reactions and 5 genes.

reaction | equation | compartment | EC | gene rule | PMID
Adenine Phosphoribosyltransferase | Adenine + 5-Phospho-alpha-D-ribose 1-diphosphate → AMP + Diphosphate | cytosol | 2.4.2.7, 2.4.2.8 | ERR2221336.contigs.RAST.CDS.1826 | -
Guanine Phosphoribosyltransferase | Guanine + 5-Phospho-alpha-D-ribose 1-diphosphate → GMP + Diphosphate | cytosol | 2.4.2.22, 2.4.2.7, 2.4.2.8 | ERR2221336.contigs.RAST.CDS.1179 or ERR2221336.contigs.RAST.CDS.2361 | -
Hypoxanthine Phosphoribosyltransferase (Hypoxanthine) | Hypoxanthine + 5-Phospho-alpha-D-ribose 1-diphosphate → IMP + Diphosphate | cytosol | 2.4.2.8 | ERR2221336.contigs.RAST.CDS.1179 | -
uracil phosphoribosyltransferase | 5-Phospho-alpha-D-ribose 1-diphosphate + uracil → Diphosphate + UMP | cytosol | 2.4.2.9 | (ERR2221336.contigs.RAST.CDS.1997 or ERR2221336.contigs.RAST.CDS.47) and ERR2221336.contigs.RAST.CDS.1997 | -

Subsystem: Nucleotide salvage pathway